A KEGG organism pathway
Organism: Actinomarinicola tropica (Prokaryotes > Bacteria > Actinomycetota > Actinomarinicola)
The steps and any description are KEGG's general ones. This genome's genes are matched to them by orthology.

Genes
- GH723_01205: tRNA-Met [K14230]
- GH723_02060: tRNA-Met [K14230]
- GH723_11230: tRNA-Ile [K14230]
- dnaK (GH723_17660): molecular chaperone DnaK [K04043]
- groL (GH723_01595): chaperonin GroEL [K04077; EC 5.6.1.7]
- groL (GH723_15860): chaperonin GroEL [K04077; EC 5.6.1.7]

The pathway described above: Integrated stress response (ISR) signaling pathway - Actinomarinicola tropica
KEGG pathway atq04156
Class: Cellular Processes > Cell growth and death
